Organism: Solanum tuberosum
Source: MapMan bin assignment (Mercator4 v7, UniTato)

Genes assigned to this bin (3):
- Soltu.DM.06G017510
- Soltu.DM.06G021100
- Soltu.DM.04G004230

MapMan bin: Protein biosynthesis > ribosome biogenesis > large ribosomal subunit (LSU) > LSU proteome > component *(eL15)
Identifier: 17.1.2.1.15
Parent bin: Protein biosynthesis > ribosome biogenesis > large ribosomal subunit (LSU) > LSU proteome
